Organism: Mariprofundus aestuarium. Proteins placed by automatic annotation (unreviewed entries).

Sub-pathway: 7,8-diaminononanoate from 8-amino-7-oxononanoate (SAM route)
Step 1 of 1: adenosylmethionine--8-amino-7-oxononanoate transaminase (EC 2.6.1.62). Genes: bioA (Ga0123461_2271, A0A2K8L6S5)
  (8S)-8-amino-7-oxononanoate + S-adenosyl-L-methionine = S-adenosyl-4-methylsulfanyl-2-oxobutanoate + (7R,8S)-7,8-diammoniononanoate [RHEA:16861]

Sub-pathway: biotin from 7,8-diaminononanoate
Step 1 of 2: dethiobiotin synthase (EC 6.3.3.3). Genes: bioD (Ga0123461_0010, A0A2K8KUV6)
  (7R,8S)-7,8-diammoniononanoate + CO2 + ATP = (4R,5S)-dethiobiotin + ADP + phosphate + 3 H(+) [RHEA:15805]
Step 2 of 2: biotin synthase (EC 2.8.1.6). Genes: bioB (Ga0123461_2335, A0A2K8L900)
  (4R,5S)-dethiobiotin + (sulfur carrier)-SH + 2 reduced [2Fe-2S]-[ferredoxin] + 2 S-adenosyl-L-methionine = (sulfur carrier)-H + biotin + 2 5'-deoxyadenosine + 2 L-methionine + 2 oxidized [2Fe-2S]-[ferredoxin] [RHEA:22060]

Not placed at a step:
Member: malonyl-[acyl-carrier protein] O-methyltransferase (EC 2.1.1.197). Genes: bioC (Ga0123461_0011, A0A2K8L0N1)
  malonyl-[ACP] + S-adenosyl-L-methionine = malonyl-[ACP] methyl ester + S-adenosyl-L-homocysteine [RHEA:17105]

Pathway: biotin biosynthesis (cofactor biosynthesis) in Mariprofundus aestuarium.
